# Thiamine metabolism - Pseudodesulfovibrio sediminis
KEGG pathway psef00730
Organism: Pseudodesulfovibrio sediminis (Prokaryotes > Bacteria > Thermodesulfobacteriota > Pseudodesulfovibrio)
The steps and any description are KEGG's general ones. This genome's genes are matched to them by orthology.
Class: Metabolism > Metabolism of cofactors and vitamins

[Thiamine biosynthesis, prokaryotes, AIR (+ DXP/tyrosine) => TMP/TPP (module M00127, partly present)]
Step 1: Sulfur-carrier protein => Adenylyl-[sulfur-carrier protein]. Sulfur-carrier protein + ATP <=> Adenylyl-[sulfur-carrier protein] + Diphosphate (R07459, EC 2.7.7.73). Catalysed by sulfur carrier protein ThiS adenylyltransferase: PSDVSF_09040.
Step 2: Adenylyl-[sulfur-carrier protein] => Thiocarboxy-[sulfur-carrier protein]. Reaction R07461. No gene is listed for this step.
Step 3: New starting compound: L-Tyrosine => Iminoglycine. L-Tyrosine + S-Adenosyl-L-methionine + Reduced acceptor <=> Iminoglycine + 4-Cresol + 5'-Deoxyadenosine + L-Methionine + Acceptor (R10246, EC 4.1.99.19). Catalysed by 2-iminoacetate synthase: thiH (PSDVSF_09050), hydG_1 (PSDVSF_13940), hydG_2 (PSDVSF_31410).
Step 4: 1-Deoxy-D-xylulose 5-phosphate + Iminoglycine + Thiocarboxy-[sulfur-carrier protein] => 2-[(2R,5Z)-2-Carboxy-4-methylthiazol-5(2H)-ylidene]ethyl phosphate. 1-Deoxy-D-xylulose 5-phosphate + Iminoglycine + Thiocarboxy-[sulfur-carrier protein] <=> 2-[(2R,5Z)-2-Carboxy-4-methylthiazol-5(2H)-ylidene]ethyl phosphate + Sulfur-carrier protein + 2 H2O (R10247, EC 2.8.1.10). Catalysed by thiazole synthase: thiG (PSDVSF_09060).
Step 5: 2-[(2R,5Z)-2-Carboxy-4-methylthiazol-5(2H)-ylidene]ethyl phosphate => 2-(2-Carboxy-4-methylthiazol-5-yl)ethyl phosphate. Reaction R09977. No gene is listed for this step.
Step 6: New starting compound: Aminoimidazole ribotide => 4-Amino-2-methyl-5-(phosphooxymethyl)pyrimidine. Aminoimidazole ribotide + S-Adenosyl-L-methionine <=> 4-Amino-2-methyl-5-(phosphooxymethyl)pyrimidine + 5'-Deoxyadenosine + L-Methionine + Formate + CO (R03472, EC 4.1.99.17). Catalysed by phosphomethylpyrimidine synthase: thiC (PSDVSF_09020).
Step 7: 4-Amino-2-methyl-5-(phosphooxymethyl)pyrimidine => 4-Amino-5-hydroxymethyl-2-methylpyrimidine diphosphate. ATP + 4-Amino-2-methyl-5-(phosphooxymethyl)pyrimidine <=> ADP + 4-Amino-5-hydroxymethyl-2-methylpyrimidine diphosphate (R04509, EC 2.7.4.7). Catalysed by hydroxymethylpyrimidine/phosphomethylpyrimidine kinase: PSDVSF_01890.
Step 8: 4-Amino-5-hydroxymethyl-2-methylpyrimidine diphosphate + 2-(2-Carboxy-4-methylthiazol-5-yl)ethyl phosphate => Thiamin monophosphate. 4-Amino-5-hydroxymethyl-2-methylpyrimidine diphosphate + 2-(2-Carboxy-4-methylthiazol-5-yl)ethyl phosphate <=> Thiamin monophosphate + Diphosphate + CO2 (R10712, EC 2.5.1.3). Catalysed by thiamine-phosphate pyrophosphorylase: thiE-1 (PSDVSF_09030).
Step 9: Thiamin monophosphate => Thiamin diphosphate. ATP + Thiamin monophosphate <=> ADP + Thiamin diphosphate (R00617, EC 2.7.4.16). Catalysed by thiamine-monophosphate kinase: thiL (PSDVSF_02630).

[Thiamine salvage pathway, HMP/HET => TMP (module M00899, partly present)]
Step 1: 5-(2-Hydroxyethyl)-4-methylthiazole => 4-Methyl-5-(2-phosphooxyethyl)thiazole. Reaction R04448. No gene is listed for this step.
Step 2: New starting compound: 4-Amino-5-hydroxymethyl-2-methylpyrimidine => 4-Amino-2-methyl-5-(phosphooxymethyl)pyrimidine. ATP + 4-Amino-5-hydroxymethyl-2-methylpyrimidine <=> ADP + 4-Amino-2-methyl-5-(phosphooxymethyl)pyrimidine (R03471, EC 2.7.1.49). Catalysed by hydroxymethylpyrimidine/phosphomethylpyrimidine kinase: PSDVSF_01890.
Step 3: 4-Amino-2-methyl-5-(phosphooxymethyl)pyrimidine => 4-Amino-5-hydroxymethyl-2-methylpyrimidine diphosphate. Reaction R04509 (PSDVSF_01890), as in step 7 of module M00127.
Step 4: 4-Amino-5-hydroxymethyl-2-methylpyrimidine diphosphate + 4-Methyl-5-(2-phosphooxyethyl)thiazole => Thiamin monophosphate. 4-Amino-5-hydroxymethyl-2-methylpyrimidine diphosphate + 4-Methyl-5-(2-phosphooxyethyl)thiazole <=> Diphosphate + Thiamin monophosphate (R03223, EC 2.5.1.3). Catalysed by thiamine-phosphate pyrophosphorylase: thiE-1.

[Further reactions]
* Thiamin monophosphate => Thiamine. Thiamin monophosphate + H2O <=> Thiamine + Orthophosphate (R02135, EC 3.1.3.1, 3.1.3.100). Catalysed by alkaline phosphatase: PSDVSF_15360; ribosome biogenesis GTPase / thiamine phosphate phosphatase: rsgA (PSDVSF_26120).
* Thiamin diphosphate => Thiamin monophosphate. Thiamin diphosphate + H2O <=> Thiamin monophosphate + Orthophosphate (R00615, EC 3.6.1.-). Catalysed by ribosome biogenesis GTPase / thiamine phosphate phosphatase: rsgA.
* Thiamin diphosphate => Thiamin triphosphate. Thiamin diphosphate + ADP <=> Thiamin triphosphate + AMP (R11319, EC 2.7.4.3). Catalysed by adenylate kinase: adk (PSDVSF_04350).
* D-Glyceraldehyde 3-phosphate + Pyruvate => 1-Deoxy-D-xylulose 5-phosphate. Pyruvate + D-Glyceraldehyde 3-phosphate <=> 1-Deoxy-D-xylulose 5-phosphate + CO2 (R05636, EC 2.2.1.7). Catalysed by 1-deoxy-D-xylulose-5-phosphate synthase: dxs (PSDVSF_16350).
* [Enzyme]-cysteine + L-Cysteine => [Enzyme]-S-sulfanylcysteine. [Enzyme]-cysteine + L-Cysteine <=> [Enzyme]-S-sulfanylcysteine + L-Alanine (R07460, EC 2.8.1.7). Catalysed by cysteine desulfurase: PSDVSF_03250.
